A KEGG organism pathway
Organism: Zeus faber (John dory) (Eukaryotes > Animals > Fishes > Zeiformes)
Genes are placed on KEGG's reference pathway by orthology. The organism may not use every step.
Only part of this genome's gene assignments is listed here.

Genes:
  LOC307230003 (307230003): integrin alpha 5 [K06484]
  itga5 (307241453): integrin alpha 5 [K06484]
  LOC307236428 (307236428): integrin beta 3 [K06493]
  LOC307245796 (307245796): integrin beta 3 [K06493]

Name of this pathway: Virion - Herpesvirus - Zeus faber (John dory)
KEGG pathway zfa03266
Class: Genetic Information Processing > Information processing in viruses
